Photosystem I in Candidatus Melainabacteria bacterium

Genome GCA_016699165.1 (Other_Bacteria); 2 of 17 orthologous groups present.

- Ycf3, Photosystem I assembly protein Ycf3, contains TPR repeats (COG5713): IPG59_05170 (QQR58887.1, 440 aa), IPG59_07780 (QQR59379.1, 236 aa)
- Ycf37, Photosystem I assembly protein Ycf37, contains TPR repeats (COG5714): IPG59_05220 (QQR58896.1, 368 aa), IPG59_07570 (QQR59340.1, 271 aa), IPG59_11910 (QQR55720.1, 414 aa), IPG59_19390 (QQR57125.1, 626 aa), IPG59_21060 (QQR57438.1, 326 aa), IPG59_23360 (QQR57875.1, 1278 aa), IPG59_23390 (QQR57881.1, 492 aa)
Not found in this genome: PsaA (COG5701), PsaB (COG5702), PsaC (COG5703), PsaD (COG5704), PsaE (COG5705), PsaF (COG5706), PsaI (COG5707), PsaJ (COG5708), PsaK (COG5709), PsaL (COG5710), PsaM (COG5711), Ycf4 (COG5712), Ycf33 (COG5715), LHCA5 (COG5743), PsaX (COG5745)
